RNA biosynthesis > RNA polymerase II-dependent transcription > transcription elongation > regulatory protein (MINIYO)
Cucumis sativus, MapMan bin assignment (MapMan store resource 536)

Identifier: 15.3.5.5
Parent bin: RNA biosynthesis > RNA polymerase II-dependent transcription > transcription elongation

Genes assigned to this bin (1):
- csav3_6g012570
